Pathway: Citrate cycle (TCA cycle) - Paraburkholderia hospita
KEGG pathway phs00020
Organism: Paraburkholderia hospita (Prokaryotes > Bacteria > Betaproteobacteria > Paraburkholderia)
Genes are placed on KEGG's reference pathway by orthology. The organism may not use every step.
Class: Metabolism > Carbohydrate metabolism

The citrate cycle (TCA cycle, Krebs cycle) is an important aerobic pathway for the final steps of the oxidation of carbohydrates and fatty acids. The cycle starts with acetyl-CoA, the activated form of acetate, derived from glycolysis and pyruvate oxidation for carbohydrates and from beta oxidation of fatty acids. The two-carbon acetyl group in acetyl-CoA is transferred to the four-carbon compound of oxaloacetate to form the six-carbon compound of citrate. In a series of reactions two carbons in citrate are oxidized to CO2 and the reaction pathway supplies NADH for use in the oxidative phosphorylation and other metabolic processes. The pathway also supplies important precursor metabolites including 2-oxoglutarate. At the end of the cycle the remaining four-carbon part is transformed back to oxaloacetate. According to the genome sequence data, many organisms seem to lack genes for the full cycle, but contain genes for specific segments.

Citrate cycle (TCA cycle, Krebs cycle) (module M00009, complete in this genome):
1) Acetyl-CoA + Oxaloacetate <=> Citrate. Citrate + CoA <=> Acetyl-CoA + H2O + Oxaloacetate (R00351, EC 2.3.3.1). Catalysed by citrate synthase: gltA (C2L64_23885), C2L64_43240, C2L64_39620, C2L64_43865, gltA (C2L64_31925), C2L64_49370, C2L64_21140, C2L64_49575.
2) Citrate <=> Isocitrate. Citrate <=> cis-Aconitate + H2O (R01325, EC 4.2.1.3). Catalysed by aconitate hydratase: acnA (C2L64_31990); aconitate hydratase 2 / 2-methylisocitrate dehydratase: acnB (C2L64_33440). Then: Isocitrate <=> cis-Aconitate + H2O (R01900, EC 4.2.1.3). Catalysed by aconitate hydratase: acnA; aconitate hydratase 2 / 2-methylisocitrate dehydratase: acnB. Alternatively: Citrate <=> Isocitrate (R01324, EC 4.2.1.3). Catalysed by aconitate hydratase: acnA; aconitate hydratase 2 / 2-methylisocitrate dehydratase: acnB.
3) Isocitrate => 2-Oxoglutarate. Isocitrate + NADP+ <=> Oxalosuccinate + NADPH + H+ (R01899, EC 1.1.1.42). Catalysed by isocitrate dehydrogenase: C2L64_25760, C2L64_03130. Then: Oxalosuccinate <=> 2-Oxoglutarate + CO2 (R00268, EC 1.1.1.42). Catalysed by isocitrate dehydrogenase: C2L64_25760, C2L64_03130. Alternatively: Isocitrate + NADP+ <=> 2-Oxoglutarate + CO2 + NADPH + H+ (R00267, EC 1.1.1.42). Catalysed by isocitrate dehydrogenase: C2L64_25760, C2L64_03130. Alternatively: Isocitrate + NAD+ <=> 2-Oxoglutarate + CO2 + NADH + H+ (R00709, EC 1.1.1.41). Catalysed by isocitrate dehydrogenase (NAD+): C2L64_46880.
4) 2-Oxoglutarate + Enzyme N6-(lipoyl)lysine => [Dihydrolipoyllysine-residue succinyltransferase] S-succinyldihydrolipoyllysine. 2-Oxoglutarate + Thiamin diphosphate <=> 3-Carboxy-1-hydroxypropyl-ThPP + CO2 (R00621, EC 1.2.4.2). Catalysed by 2-oxoglutarate dehydrogenase E1 component: sucA (C2L64_34040), sucA (C2L64_10045). Then: 3-Carboxy-1-hydroxypropyl-ThPP + Enzyme N6-(lipoyl)lysine <=> [Dihydrolipoyllysine-residue succinyltransferase] S-succinyldihydrolipoyllysine + Thiamin diphosphate (R03316, EC 1.2.4.2). Catalysed by 2-oxoglutarate dehydrogenase E1 component: sucA. Alternatively: 2-Oxoglutarate + Enzyme N6-(lipoyl)lysine <=> [Dihydrolipoyllysine-residue succinyltransferase] S-succinyldihydrolipoyllysine + CO2 (R01700, EC 1.2.4.2). Catalysed by 2-oxoglutarate dehydrogenase E1 component: sucA.
5) [Dihydrolipoyllysine-residue succinyltransferase] S-succinyldihydrolipoyllysine <=> Succinyl-CoA + Enzyme N6-(dihydrolipoyl)lysine. Succinyl-CoA + Enzyme N6-(dihydrolipoyl)lysine <=> CoA + [Dihydrolipoyllysine-residue succinyltransferase] S-succinyldihydrolipoyllysine (R02570, EC 2.3.1.61). Catalysed by 2-oxoglutarate dehydrogenase E2 component (dihydrolipoamide succinyltransferase): C2L64_10040.
6) Enzyme N6-(dihydrolipoyl)lysine <=> Enzyme N6-(lipoyl)lysine. Enzyme N6-(dihydrolipoyl)lysine + NAD+ <=> Enzyme N6-(lipoyl)lysine + NADH + H+ (R07618, EC 1.8.1.4). Catalysed by dihydrolipoyl dehydrogenase: lpdA (C2L64_05865), lpdA (C2L64_10035), C2L64_25155, lpdA (C2L64_29785).
7) Succinyl-CoA <=> Succinate. ATP + Succinate + CoA <=> ADP + Orthophosphate + Succinyl-CoA (R00405, EC 6.2.1.5). Catalysed by succinyl-CoA synthetase alpha subunit: C2L64_28315, C2L64_02465; succinyl-CoA synthetase beta subunit: C2L64_28310, C2L64_02460. Alternatively: Succinyl-CoA + Acetate <=> Acetyl-CoA + Succinate (R10343, EC 2.8.3.18). Catalysed by succinyl-CoA:acetate CoA-transferase: C2L64_27675.
8) Succinate <=> Fumarate. Quinone + Succinate <=> Hydroquinone + Fumarate (R02164, EC 1.3.5.1). Catalysed by succinate dehydrogenase flavoprotein subunit: C2L64_43340, C2L64_31940; succinate dehydrogenase iron-sulfur subunit: sdhB (C2L64_43335), sdhB (C2L64_31935); succinate dehydrogenase cytochrome b subunit: sdhC (C2L64_43350), sdhC (C2L64_31950); succinate dehydrogenase membrane anchor subunit: sdhD (C2L64_43345), sdhD (C2L64_31945).
9) Fumarate <=> (S)-Malate. (S)-Malate <=> Fumarate + H2O (R01082, EC 4.2.1.2). Catalysed by fumarate hydratase, class I: C2L64_11080; fumarate hydratase, class II: fumC (C2L64_04405).
10) (S)-Malate <=> Oxaloacetate. (S)-Malate + NAD+ <=> Oxaloacetate + NADH + H+ (R00342, EC 1.1.1.37). Catalysed by malate dehydrogenase: C2L64_31960.

Pyruvate oxidation, pyruvate => acetyl-CoA (module M00307, complete in this genome):
1) Pyruvate + Thiamin diphosphate => 2-(alpha-Hydroxyethyl)thiamine diphosphate. Pyruvate + Thiamin diphosphate <=> 2-(alpha-Hydroxyethyl)thiamine diphosphate + CO2 (R00014, EC 1.2.4.1). Catalysed by pyruvate dehydrogenase E1 component: aceE (C2L64_05855), C2L64_10980.
2) 2-(alpha-Hydroxyethyl)thiamine diphosphate + Enzyme N6-(lipoyl)lysine <=> [Dihydrolipoyllysine-residue acetyltransferase] S-acetyldihydrolipoyllysine + Thiamin diphosphate (R03270, EC 1.2.4.1). Catalysed by pyruvate dehydrogenase E1 component: aceE, C2L64_10980.
3) [Dihydrolipoyllysine-residue acetyltransferase] S-acetyldihydrolipoyllysine <=> Acetyl-CoA + Enzyme N6-(dihydrolipoyl)lysine. Acetyl-CoA + Enzyme N6-(dihydrolipoyl)lysine <=> CoA + [Dihydrolipoyllysine-residue acetyltransferase] S-acetyldihydrolipoyllysine (R02569, EC 2.3.1.12). Catalysed by pyruvate dehydrogenase E2 component (dihydrolipoyllysine-residue acetyltransferase): C2L64_21460, aceF (C2L64_05860).
* Alternative to steps 1-3: Pyruvate => Acetyl-CoA. Pyruvate + CoA + NAD+ <=> Acetyl-CoA + CO2 + NADH + H+ (R00209, EC 1.2.1.104). Catalysed by pyruvate dehydrogenase E1 component: aceE, C2L64_10980; dihydrolipoyl dehydrogenase: lpdA, C2L64_25155; pyruvate dehydrogenase E2 component (dihydrolipoyllysine-residue acetyltransferase): C2L64_21460, aceF.
4) Enzyme N6-(dihydrolipoyl)lysine <=> Enzyme N6-(lipoyl)lysine. Reaction R07618 (lpdA, C2L64_25155), as in step 6 of module M00009.

Further reactions:
* Oxaloacetate => Phosphoenolpyruvate. GTP + Oxaloacetate <=> GDP + Phosphoenolpyruvate + CO2 (R00431, EC 4.1.1.32). Catalysed by phosphoenolpyruvate carboxykinase (GTP): C2L64_00130.
* Oxaloacetate => Phosphoenolpyruvate. ITP + Oxaloacetate <=> IDP + Phosphoenolpyruvate + CO2 (R00726, EC 4.1.1.32). Catalysed by phosphoenolpyruvate carboxykinase (GTP): C2L64_00130.

Modules complete in this genome:
* Citrate cycle, first carbon oxidation, oxaloacetate => 2-oxoglutarate (M00010)
* Citrate cycle, second carbon oxidation, 2-oxoglutarate => oxaloacetate (M00011)
* Gluconeogenesis, oxaloacetate => fructose-6P (M00003)
* Citrate cycle (TCA cycle, Krebs cycle) (M00009)
* Pyruvate oxidation, pyruvate => acetyl-CoA (M00307)
* Methylcitrate cycle (M00982)
